Organism: Aquilegia coerulea
Source: PlantRegMap
Method: promoter scan with the factor's binding motif, no further support

Genes with the motif in their promoter (308):
Aqcoe0038s0003, Aqcoe0046s0002, Aqcoe1G000700, Aqcoe1G008800, Aqcoe1G012800, Aqcoe1G036500, Aqcoe1G038000, Aqcoe1G040200, Aqcoe1G049300, Aqcoe1G050300, Aqcoe1G053900, Aqcoe1G061000, Aqcoe1G061300, Aqcoe1G066800, Aqcoe1G066900, Aqcoe1G069700, Aqcoe1G078400, Aqcoe1G079700, Aqcoe1G079900, Aqcoe1G083800, Aqcoe1G097800, Aqcoe1G104000, Aqcoe1G134400, Aqcoe1G155200, Aqcoe1G191000,
Aqcoe1G205600, Aqcoe1G211700, Aqcoe1G220100, Aqcoe1G226900, Aqcoe1G251400, Aqcoe1G292500, Aqcoe1G306400, Aqcoe1G340000, Aqcoe1G349200, Aqcoe1G370900, Aqcoe1G388400, Aqcoe1G422700, Aqcoe1G436000, Aqcoe1G439200, Aqcoe1G465300, Aqcoe1G465400, Aqcoe1G469400, Aqcoe1G481700, Aqcoe1G484100, Aqcoe1G490200, Aqcoe2G008600, Aqcoe2G026000, Aqcoe2G047100, Aqcoe2G047700, Aqcoe2G051900,
Aqcoe2G075800, Aqcoe2G077600, Aqcoe2G085600, Aqcoe2G088500, Aqcoe2G098900, Aqcoe2G154400, Aqcoe2G155200, Aqcoe2G165200, Aqcoe2G174200, Aqcoe2G199200, Aqcoe2G199400, Aqcoe2G201100, Aqcoe2G203600, Aqcoe2G205900, Aqcoe2G206000, Aqcoe2G256600, Aqcoe2G260600, Aqcoe2G271100, Aqcoe2G282100, Aqcoe2G301800, Aqcoe2G305000, Aqcoe2G316200, Aqcoe2G321500, Aqcoe2G325900, Aqcoe2G326000,
Aqcoe2G338800, Aqcoe2G342900, Aqcoe2G375500, Aqcoe2G378900, Aqcoe2G393900, Aqcoe2G404200, Aqcoe2G404500, Aqcoe2G431000, Aqcoe3G005600, Aqcoe3G023300, Aqcoe3G024400, Aqcoe3G041400, Aqcoe3G046700, Aqcoe3G049000, Aqcoe3G056900, Aqcoe3G066900, Aqcoe3G072600, Aqcoe3G099900, Aqcoe3G106700, Aqcoe3G117300, Aqcoe3G123700, Aqcoe3G134100, Aqcoe3G138200, Aqcoe3G163500, Aqcoe3G165800,
Aqcoe3G168400, Aqcoe3G180300, Aqcoe3G185400, Aqcoe3G192100, Aqcoe3G192600, Aqcoe3G210200, Aqcoe3G214900, Aqcoe3G218800, Aqcoe3G239800, Aqcoe3G240400, Aqcoe3G240600, Aqcoe3G253400, Aqcoe3G258200, Aqcoe3G272400, Aqcoe3G282600, Aqcoe3G327300, Aqcoe3G352800, Aqcoe3G380000, Aqcoe3G386900, Aqcoe3G387100, Aqcoe3G403100, Aqcoe3G411400, Aqcoe3G433500, Aqcoe3G437800, Aqcoe3G438100,
Aqcoe3G442800, Aqcoe3G444000, Aqcoe4G006600, Aqcoe4G015100, Aqcoe4G048300, Aqcoe4G061000, Aqcoe4G063000, Aqcoe4G063900, Aqcoe4G069400, Aqcoe4G071900, Aqcoe4G072200, Aqcoe4G077100, Aqcoe4G080100, Aqcoe4G081100, Aqcoe4G088100, Aqcoe4G097600, Aqcoe4G102100, Aqcoe4G104400, Aqcoe4G133900, Aqcoe4G143700, Aqcoe4G160500, Aqcoe4G165500, Aqcoe4G175800, Aqcoe4G177100, Aqcoe4G195900,
Aqcoe4G196100, Aqcoe4G206100, Aqcoe4G211300, Aqcoe4G237500, Aqcoe4G237700, Aqcoe4G246700, Aqcoe4G254000, Aqcoe4G256700, Aqcoe4G257700, Aqcoe4G260900, Aqcoe4G268700, Aqcoe4G284100, Aqcoe4G284600, Aqcoe4G293900, Aqcoe4G299200, Aqcoe4G300600, Aqcoe4G310700, Aqcoe4G312800, Aqcoe4G314400, Aqcoe5G010700, Aqcoe5G026400, Aqcoe5G037600, Aqcoe5G041700, Aqcoe5G042000, Aqcoe5G065200,
Aqcoe5G072600, Aqcoe5G074100, Aqcoe5G090500, Aqcoe5G098200, Aqcoe5G119900, Aqcoe5G150800, Aqcoe5G176600, Aqcoe5G180700, Aqcoe5G192300, Aqcoe5G206200, Aqcoe5G215000, Aqcoe5G216900, Aqcoe5G231900, Aqcoe5G236600, Aqcoe5G243600, Aqcoe5G244900, Aqcoe5G256700, Aqcoe5G262300, Aqcoe5G274300, Aqcoe5G276400, Aqcoe5G277200, Aqcoe5G281500, Aqcoe5G284800, Aqcoe5G310000, Aqcoe5G314700,
Aqcoe5G322500, Aqcoe5G325400, Aqcoe5G325500, Aqcoe5G330100, Aqcoe5G341300, Aqcoe5G342100, Aqcoe5G344300, Aqcoe5G347400, Aqcoe5G382500, Aqcoe5G392300, Aqcoe5G408600, Aqcoe5G409000, Aqcoe5G410300, Aqcoe5G412700, Aqcoe5G427200, Aqcoe5G440200, Aqcoe5G453500, Aqcoe5G457600, Aqcoe5G462900, Aqcoe5G469800, Aqcoe5G472100, Aqcoe5G475600, Aqcoe6G005500, Aqcoe6G031300, Aqcoe6G044800,
Aqcoe6G062100, Aqcoe6G069800, Aqcoe6G083400, Aqcoe6G090900, Aqcoe6G099100, Aqcoe6G101200, Aqcoe6G102100, Aqcoe6G119700, Aqcoe6G128500, Aqcoe6G136000, Aqcoe6G140400, Aqcoe6G148400, Aqcoe6G156800, Aqcoe6G161500, Aqcoe6G170900, Aqcoe6G204100, Aqcoe6G209500, Aqcoe6G216700, Aqcoe6G220400, Aqcoe6G230000, Aqcoe6G235300, Aqcoe6G238200, Aqcoe6G239600, Aqcoe6G246500, Aqcoe6G258400,
Aqcoe6G264200, Aqcoe6G277100, Aqcoe6G281900, Aqcoe6G284900, Aqcoe6G289000, Aqcoe6G293800, Aqcoe6G295600, Aqcoe6G307000, Aqcoe7G009600, Aqcoe7G019700, Aqcoe7G022200, Aqcoe7G025300, Aqcoe7G025700, Aqcoe7G026600, Aqcoe7G036700, Aqcoe7G051800, Aqcoe7G059500, Aqcoe7G069100, Aqcoe7G073700, Aqcoe7G085300, Aqcoe7G092100, Aqcoe7G093700, Aqcoe7G103200, Aqcoe7G106000, Aqcoe7G125200,
Aqcoe7G128800, Aqcoe7G131100, Aqcoe7G131300, Aqcoe7G131400, Aqcoe7G136700, Aqcoe7G137400, Aqcoe7G139500, Aqcoe7G154200, Aqcoe7G164400, Aqcoe7G174300, Aqcoe7G177400, Aqcoe7G194300, Aqcoe7G213000, Aqcoe7G220900, Aqcoe7G248700, Aqcoe7G249200, Aqcoe7G263300, Aqcoe7G268100, Aqcoe7G271100, Aqcoe7G275800, Aqcoe7G289600, Aqcoe7G308400, Aqcoe7G311100, Aqcoe7G316400, Aqcoe7G333400,
Aqcoe7G334000, Aqcoe7G339200, Aqcoe7G342500, Aqcoe7G342600, Aqcoe7G366700, Aqcoe7G368100, Aqcoe7G430200, Aqcoe7G441300

Regulon: Aqcoe6G257900 targets
